Organism: Heliorestis convoluta. Proteins placed by automatic annotation (unreviewed entries).

Member: phenylacetate--CoA ligase (EC 6.2.1.30). Genes: FTV88_2174 (A0A5Q2N4N2), FTV88_3371 (A0A5Q2N7A4), FTV88_2417 (A0A5Q2N7Q2)
  2-phenylacetate + ATP + CoA = phenylacetyl-CoA + AMP + diphosphate [RHEA:20956]

Pathway: phenylacetate degradation (aromatic compound metabolism) in Heliorestis convoluta.
